Gut microbiome atlas model msp_0124: One carbon pool by folate
Organism: Candidatus Cibiobacter qucibialis (metagenomic species pangenome msp_0124)
9 reactions.
The model file names no subsystems; reactions are grouped by the subsystem or pathway that their identifiers have in BiGG, VMH, KEGG or MetaCyc, so a group may be only a fragment of its pathway.

1. 5,10-methylenetetrahydrofolate:NADP+ oxidoreductase, EC 1.5.1.5
   NADP + 5-10-Methylenetetrahydrofolate <-> NADPH + 5-10-Methenyltetrahydrofolate  (cytosol)

2. 5,10-Methenyltetrahydrofolate 5-hydrolase(decyclizing), EC 3.5.4.9, 6.3.4.3
   H2O + 5-10-Methenyltetrahydrofolate <-> H+ + 10-Formyltetrahydrofolate  (cytosol)

3. 10-Formyltetrahydrofolate:L-methionyl-tRNA N-formyltransferase, EC 2.1.2.9
   10-Formyltetrahydrofolate + L-Methionyl-tRNA -> H+ + Tetrahydrofolate + N-Formylmethionyl-tRNA  (cytosol)

4. Formate:tetrahydrofolate ligase (ADP-forming), EC 3.5.4.9, 6.3.4.3
   ATP + Formate + Tetrahydrofolate -> ADP + Phosphate + 10-Formyltetrahydrofolate  (cytosol)

5. 5,6,7,8-Tetrahydrofolate:NAD+ oxidoreductase, EC 1.5.1.3
   2 NAD + Tetrahydrofolate <-> 2 NADH + 2 H+ + Folate  (cytosol)

6. rxn03005, EC 2.1.2.2
   H2O + 5-10-Methenyltetrahydrofolate + GAR -> 2 H+ + Tetrahydrofolate + N-Formyl-GAR  (cytosol)

7. 5-methyltetrahydrofolate:NADP+ oxidoreductase, EC 1.5.1.20, 1.7.99.5
   NADPH + H+ + 5-10-Methylenetetrahydrofolate -> NADP + 5-Methyltetrahydrofolate  (cytosol)

8. 5-Formyltetrahydrofolate cyclo-ligase (ADP-forming), EC 6.3.3.2
   ATP + 5-Formyltetrahydrofolate -> ADP + Phosphate + 5-10-Methenyltetrahydrofolate  (cytosol)

9. 5-methyltetrahydrofolate:NAD+ oxidoreductase, EC 1.5.1.20
   NADH + H+ + 5-10-Methylenetetrahydrofolate -> NAD + 5-Methyltetrahydrofolate  (cytosol)